# gene05018-v1.0-hybrid targets

Organism: Fragaria vesca
Source: PlantRegMap
Method: promoter scan with the factor's binding motif, no further support

Genes with the motif in their promoter (405):
gene00255-v1.0-hybrid, gene00280-v1.0-hybrid, gene00335-v1.0-hybrid, gene00390-v1.0-hybrid, gene00402-v1.0-hybrid, gene00446-v1.0-hybrid, gene00480-v1.0-hybrid, gene00589-v1.0-hybrid, gene00734-v1.0-hybrid, gene00841-v1.0-hybrid, gene00973-v1.0-hybrid, gene01094-v1.0-hybrid, gene01116-v1.0-hybrid, gene01201-v1.0-hybrid, gene01348-v1.0-hybrid, gene01502-v1.0-hybrid, gene01610-v1.0-hybrid, gene01638-v1.0-hybrid, gene01720-v1.0-hybrid, gene01830-v1.0-hybrid, gene01866-v1.0-hybrid, gene01911-v1.0-hybrid, gene01984-v1.0-hybrid, gene01994-v1.0-hybrid, gene02078-v1.0-hybrid,
gene02145-v1.0-hybrid, gene02146-v1.0-hybrid, gene02157-v1.0-hybrid, gene02188-v1.0-hybrid, gene02220-v1.0-hybrid, gene02228-v1.0-hybrid, gene02413-v1.0-hybrid, gene02424-v1.0-hybrid, gene02431-v1.0-hybrid, gene02492-v1.0-hybrid, gene02692-v1.0-hybrid, gene03033-v1.0-hybrid, gene03049-v1.0-hybrid, gene03056-v1.0-hybrid, gene03106-v1.0-hybrid, gene03326-v1.0-hybrid, gene03327-v1.0-hybrid, gene03417-v1.0-hybrid, gene03435-v1.0-hybrid, gene03547-v1.0-hybrid, gene03647-v1.0-hybrid, gene03712-v1.0-hybrid, gene03940-v1.0-hybrid, gene03945-v1.0-hybrid, gene03961-v1.0-hybrid,
gene04349-v1.0-hybrid, gene04365-v1.0-hybrid, gene04367-v1.0-hybrid, gene04401-v1.0-hybrid, gene04446-v1.0-hybrid, gene04485-v1.0-hybrid, gene04548-v1.0-hybrid, gene04557-v1.0-hybrid, gene04801-v1.0-hybrid, gene04958-v1.0-hybrid, gene04992-v1.0-hybrid, gene05072-v1.0-hybrid, gene05168-v1.0-hybrid, gene05231-v1.0-hybrid, gene05247-v1.0-hybrid, gene05507-v1.0-hybrid, gene05509-v1.0-hybrid, gene05511-v1.0-hybrid, gene05512-v1.0-hybrid, gene05552-v1.0-hybrid, gene05586-v1.0-hybrid, gene05611-v1.0-hybrid, gene05780-v1.0-hybrid, gene05852-v1.0-hybrid, gene05880-v1.0-hybrid,
gene06003-v1.0-hybrid, gene06047-v1.0-hybrid, gene06418-v1.0-hybrid, gene06564-v1.0-hybrid, gene06567-v1.0-hybrid, gene06590-v1.0-hybrid, gene06637-v1.0-hybrid, gene06701-v1.0-hybrid, gene06802-v1.0-hybrid, gene06803-v1.0-hybrid, gene07370-v1.0-hybrid, gene07436-v1.0-hybrid, gene07514-v1.0-hybrid, gene07521-v1.0-hybrid, gene07545-v1.0-hybrid, gene07772-v1.0-hybrid, gene07787-v1.0-hybrid, gene07812-v1.0-hybrid, gene07826-v1.0-hybrid, gene07896-v1.0-hybrid, gene08000-v1.0-hybrid, gene08133-v1.0-hybrid, gene08187-v1.0-hybrid, gene08225-v1.0-hybrid, gene08466-v1.0-hybrid,
gene08551-v1.0-hybrid, gene08604-v1.0-hybrid, gene08648-v1.0-hybrid, gene08735-v1.0-hybrid, gene08748-v1.0-hybrid, gene08877-v1.0-hybrid, gene09002-v1.0-hybrid, gene09059-v1.0-hybrid, gene09072-v1.0-hybrid, gene09244-v1.0-hybrid, gene09330-v1.0-hybrid, gene09781-v1.0-hybrid, gene09819-v1.0-hybrid, gene09847-v1.0-hybrid, gene09854-v1.0-hybrid, gene10014-v1.0-hybrid, gene10125-v1.0-hybrid, gene10174-v1.0-hybrid, gene10182-v1.0-hybrid, gene10282-v1.0-hybrid, gene10371-v1.0-hybrid, gene10377-v1.0-hybrid, gene10487-v1.0-hybrid, gene10527-v1.0-hybrid, gene10655-v1.0-hybrid,
gene10740-v1.0-hybrid, gene10966-v1.0-hybrid, gene11069-v1.0-hybrid, gene11130-v1.0-hybrid, gene11182-v1.0-hybrid, gene11183-v1.0-hybrid, gene11269-v1.0-hybrid, gene11340-v1.0-hybrid, gene11507-v1.0-hybrid, gene11668-v1.0-hybrid, gene11767-v1.0-hybrid, gene11893-v1.0-hybrid, gene12029-v1.0-hybrid, gene12031-v1.0-hybrid, gene12095-v1.0-hybrid, gene12232-v1.0-hybrid, gene12293-v1.0-hybrid, gene12575-v1.0-hybrid, gene12657-v1.0-hybrid, gene12716-v1.0-hybrid, gene12792-v1.0-hybrid, gene12851-v1.0-hybrid, gene12865-v1.0-hybrid, gene12886-v1.0-hybrid, gene13033-v1.0-hybrid,
gene13081-v1.0-hybrid, gene13108-v1.0-hybrid, gene13307-v1.0-hybrid, gene13550-v1.0-hybrid, gene13613-v1.0-hybrid, gene13614-v1.0-hybrid, gene13774-v1.0-hybrid, gene13896-v1.0-hybrid, gene14000-v1.0-hybrid, gene14038-v1.0-hybrid, gene14039-v1.0-hybrid, gene14077-v1.0-hybrid, gene14100-v1.0-hybrid, gene14467-v1.0-hybrid, gene14572-v1.0-hybrid, gene14693-v1.0-hybrid, gene15034-v1.0-hybrid, gene15093-v1.0-hybrid, gene15199-v1.0-hybrid, gene15375-v1.0-hybrid, gene15376-v1.0-hybrid, gene15381-v1.0-hybrid, gene15382-v1.0-hybrid, gene15437-v1.0-hybrid, gene15464-v1.0-hybrid,
gene15486-v1.0-hybrid, gene15503-v1.0-hybrid, gene15506-v1.0-hybrid, gene15529-v1.0-hybrid, gene15538-v1.0-hybrid, gene15684-v1.0-hybrid, gene15696-v1.0-hybrid, gene15697-v1.0-hybrid, gene15854-v1.0-hybrid, gene16036-v1.0-hybrid, gene16044-v1.0-hybrid, gene16118-v1.0-hybrid, gene16141-v1.0-hybrid, gene16188-v1.0-hybrid, gene16238-v1.0-hybrid, gene16376-v1.0-hybrid, gene16415-v1.0-hybrid, gene16514-v1.0-hybrid, gene16587-v1.0-hybrid, gene16620-v1.0-hybrid, gene16644-v1.0-hybrid, gene16725-v1.0-hybrid, gene16762-v1.0-hybrid, gene16768-v1.0-hybrid, gene16835-v1.0-hybrid,
gene16932-v1.0-hybrid, gene16957-v1.0-hybrid, gene16972-v1.0-hybrid, gene16989-v1.0-hybrid, gene17118-v1.0-hybrid, gene17226-v1.0-hybrid, gene17333-v1.0-hybrid, gene17335-v1.0-hybrid, gene17384-v1.0-hybrid, gene17428-v1.0-hybrid, gene17452-v1.0-hybrid, gene17483-v1.0-hybrid, gene17530-v1.0-hybrid, gene17553-v1.0-hybrid, gene17554-v1.0-hybrid, gene17963-v1.0-hybrid, gene18029-v1.0-hybrid, gene18046-v1.0-hybrid, gene18080-v1.0-hybrid, gene18105-v1.0-hybrid, gene18167-v1.0-hybrid, gene18210-v1.0-hybrid, gene18382-v1.0-hybrid, gene18578-v1.0-hybrid, gene18579-v1.0-hybrid,
gene18632-v1.0-hybrid, gene18644-v1.0-hybrid, gene18682-v1.0-hybrid, gene18716-v1.0-hybrid, gene18752-v1.0-hybrid, gene18788-v1.0-hybrid, gene18952-v1.0-hybrid, gene18998-v1.0-hybrid, gene19129-v1.0-hybrid, gene19154-v1.0-hybrid, gene19237-v1.0-hybrid, gene19364-v1.0-hybrid, gene19399-v1.0-hybrid, gene19480-v1.0-hybrid, gene19483-v1.0-hybrid, gene19562-v1.0-hybrid, gene19770-v1.0-hybrid, gene19775-v1.0-hybrid, gene19936-v1.0-hybrid, gene19952-v1.0-hybrid, gene19953-v1.0-hybrid, gene20194-v1.0-hybrid, gene20283-v1.0-hybrid, gene20507-v1.0-hybrid, gene20611-v1.0-hybrid,
gene20625-v1.0-hybrid, gene20628-v1.0-hybrid, gene20761-v1.0-hybrid, gene20806-v1.0-hybrid, gene20875-v1.0-hybrid, gene20936-v1.0-hybrid, gene20937-v1.0-hybrid, gene21068-v1.0-hybrid, gene21178-v1.0-hybrid, gene21182-v1.0-hybrid, gene21188-v1.0-hybrid, gene21233-v1.0-hybrid, gene21245-v1.0-hybrid, gene21312-v1.0-hybrid, gene21794-v1.0-hybrid, gene21883-v1.0-hybrid, gene21885-v1.0-hybrid, gene21925-v1.0-hybrid, gene21959-v1.0-hybrid, gene21969-v1.0-hybrid, gene22052-v1.0-hybrid, gene22075-v1.0-hybrid, gene22076-v1.0-hybrid, gene22115-v1.0-hybrid, gene22155-v1.0-hybrid,
gene22307-v1.0-hybrid, gene22380-v1.0-hybrid, gene22382-v1.0-hybrid, gene22383-v1.0-hybrid, gene22449-v1.0-hybrid, gene22474-v1.0-hybrid, gene22476-v1.0-hybrid, gene22583-v1.0-hybrid, gene22715-v1.0-hybrid, gene22824-v1.0-hybrid, gene22897-v1.0-hybrid, gene23015-v1.0-hybrid, gene23016-v1.0-hybrid, gene23180-v1.0-hybrid, gene23181-v1.0-hybrid, gene23206-v1.0-hybrid, gene23207-v1.0-hybrid, gene23265-v1.0-hybrid, gene23290-v1.0-hybrid, gene23319-v1.0-hybrid, gene23342-v1.0-hybrid, gene23447-v1.0-hybrid, gene23449-v1.0-hybrid, gene23657-v1.0-hybrid, gene23921-v1.0-hybrid,
gene24072-v1.0-hybrid, gene24180-v1.0-hybrid, gene24385-v1.0-hybrid, gene24473-v1.0-hybrid, gene24540-v1.0-hybrid, gene24547-v1.0-hybrid, gene24563-v1.0-hybrid, gene24638-v1.0-hybrid, gene24682-v1.0-hybrid, gene24780-v1.0-hybrid, gene24801-v1.0-hybrid, gene25014-v1.0-hybrid, gene25055-v1.0-hybrid, gene25058-v1.0-hybrid, gene25316-v1.0-hybrid, gene25318-v1.0-hybrid, gene25343-v1.0-hybrid, gene25344-v1.0-hybrid, gene25436-v1.0-hybrid, gene25611-v1.0-hybrid, gene25620-v1.0-hybrid, gene25631-v1.0-hybrid, gene25802-v1.0-hybrid, gene26010-v1.0-hybrid, gene26078-v1.0-hybrid,
gene26298-v1.0-hybrid, gene26325-v1.0-hybrid, gene26356-v1.0-hybrid, gene26643-v1.0-hybrid, gene26655-v1.0-hybrid, gene26656-v1.0-hybrid, gene26741-v1.0-hybrid, gene26832-v1.0-hybrid, gene27048-v1.0-hybrid, gene27172-v1.0-hybrid, gene27230-v1.0-hybrid, gene27284-v1.0-hybrid, gene27659-v1.0-hybrid, gene27868-v1.0-hybrid, gene27997-v1.0-hybrid, gene28017-v1.0-hybrid, gene28063-v1.0-hybrid, gene28136-v1.0-hybrid, gene28372-v1.0-hybrid, gene28414-v1.0-hybrid, gene28431-v1.0-hybrid, gene28432-v1.0-hybrid, gene28584-v1.0-hybrid, gene28663-v1.0-hybrid, gene28845-v1.0-hybrid,
gene28985-v1.0-hybrid, gene28991-v1.0-hybrid, gene29125-v1.0-hybrid, gene29161-v1.0-hybrid, gene29324-v1.0-hybrid, gene29335-v1.0-hybrid, gene29365-v1.0-hybrid, gene29366-v1.0-hybrid, gene29415-v1.0-hybrid, gene29489-v1.0-hybrid, gene29498-v1.0-hybrid, gene29526-v1.0-hybrid, gene29596-v1.0-hybrid, gene29623-v1.0-hybrid, gene29643-v1.0-hybrid, gene29698-v1.0-hybrid, gene29951-v1.0-hybrid, gene30043-v1.0-hybrid, gene30049-v1.0-hybrid, gene30424-v1.0-hybrid, gene30491-v1.0-hybrid, gene30580-v1.0-hybrid, gene30731-v1.0-hybrid, gene30750-v1.0-hybrid, gene30879-v1.0-hybrid,
gene30924-v1.0-hybrid, gene30998-v1.0-hybrid, gene31038-v1.0-hybrid, gene31158-v1.0-hybrid, gene31204-v1.0-hybrid, gene31397-v1.0-hybrid, gene31410-v1.0-hybrid, gene31514-v1.0-hybrid, gene31518-v1.0-hybrid, gene31591-v1.0-hybrid, gene31647-v1.0-hybrid, gene31781-v1.0-hybrid, gene31867-v1.0-hybrid, gene31884-v1.0-hybrid, gene31987-v1.0-hybrid, gene32210-v1.0-hybrid, gene32297-v1.0-hybrid, gene32355-v1.0-hybrid, gene32473-v1.0-hybrid, gene33421-v1.0-hybrid, gene33925-v1.0-hybrid, gene34290-v1.0-hybrid, gene34437-v1.0-hybrid, gene34834-v1.0-hybrid, gene35002-v1.0-hybrid,
gene35030-v1.0-hybrid, gene35033-v1.0-hybrid, gene35065-v1.0-hybrid, gene35177-v1.0-hybrid, gene35214-v1.0-hybrid
